Cytoskeleton in muscle cells - Zerene cesonia (dogface butterfly)
KEGG pathway zce04820
Organism: Zerene cesonia (dogface butterfly) (Eukaryotes > Animals > Insects > Lepidoptera)
Derived from the reference map by orthology, which does not show that the pathway is active here.
Class: Cellular Processes > Cell motility

Genes
119830383: collagen alpha-1(I) chain-like [K19721]
Tsp (119831931): cartilage oligomeric matrix protein [K04659]
119839753: fibrillin-2-like [K23342]
Col4a1 (119830152): collagen alpha-1(IV) chain [K06237]
vkg (119831026): collagen alpha-1(IV) chain [K06237]
119837602: fibulin-2-like [K17307]
119837627: fibulin-1-like isoform X1 [K17307]
Ldlr (119834325): nidogen [K06826]
Sdc (119829705): syndecan isoform X1 [K16336]
119829554: agrin-like isoform X1 [K06254]
wb (119840235): laminin subunit alpha-1 [K05637]
119835048: integrin alpha-4-like [K06483]
mew (119830982): integrin alpha-PS1 isoform X1 [K06583]
119834680: integrin alpha-V-like isoform X1 [K06585]
mys (119834758): integrin beta-PS [K05719]
119836404: uncharacterized protein LOC119836404 [K06271]
rhea (119839380): talin-1 [K06271]
Vinc (119837635): vinculin [K05700]
119832439: actin-5C-like [K05692]
A1 (119836832): actin, muscle [K05692]
Dg (119831651): dystroglycan isoform X1 [K06265]
Scgalpha (119837844): uncharacterized protein LOC119837844 isoform X1 [K27061]
Scgbeta (119838994): uncharacterized protein LOC119838994 [K12566]
119833449: delta-sarcoglycan-like isoform X1 [K12563]
119833527: delta-sarcoglycan-like [K12563]
Syn1 (119834668): beta-1-syntrophin [K24064]
119828210: sodium/potassium-transporting ATPase subunit alpha-like [K01539; EC 7.2.2.13]
Atpalpha (119828807): sodium/potassium-transporting ATPase subunit alpha isoform X1 [K01539; EC 7.2.2.13]
119832607: sodium/potassium-transporting ATPase subunit alpha-4-like [K01539; EC 7.2.2.13]
nrv3 (119830390): sodium/potassium-transporting ATPase subunit beta-2-like [K01540]
119831205: sodium/potassium-transporting ATPase subunit beta-2-like [K01540]
119831215: sodium/potassium-transporting ATPase subunit beta-1-like [K01540]
119831523: sodium/potassium-transporting ATPase subunit beta-2-like [K01540]
119831845: sodium/potassium-transporting ATPase subunit beta-2-like [K01540]
119839085: sodium/potassium-transporting ATPase subunit beta-1-like [K01540]
119840064: sodium/potassium-transporting ATPase subunit beta-2-like [K01540]
alpha-Spec (119830344): spectrin alpha chain isoform X1 [K06114]
beta-Spec (119832767): spectrin beta chain isoform X1 [K06115]
119838908: spectrin beta chain, non-erythrocytic 5-like [K06115]
119833637: muscle LIM protein Mlp84B-like isoform X1 [K09377]
Mhc (119830898): myosin heavy chain, muscle [K17751]
zip (119832282): myosin heavy chain, non-muscle [K10352]
TpnT (119833514): troponin T isoform X1 [K12046]
wupA (119833464): troponin I isoform X1 [K12044]
Tm1 (119839552): tropomyosin-2 isoform X1 [K10373]
Tm2 (119839708): tropomyosin-1 [K10373]
119835433: titin isoform X1 [K12567; EC 2.7.11.1]
MnM (119835738): uncharacterized protein LOC119835738 [K12567; EC 2.7.11.1]
cpa (119831704): F-actin-capping protein subunit alpha [K10364]
cpb (119840004): F-actin-capping protein subunit beta [K10365]
119831028: PDZ and LIM domain protein Zasp-like isoform X1 [K19867]
119831353: PDZ and LIM domain protein Zasp-like isoform X1 [K19867]
119838285: uncharacterized protein LOC119838285 [K19867]
tmod (119840519): tropomodulin-1 isoform X1 [K10370]
Frl (119838610): formin-like protein isoform X1 [K23957]
form3 (119839088): inverted formin-2 [K23958]
DAAM (119833134): disheveled-associated activator of morphogenesis 1 [K04512]
dia (119838091): protein diaphanous [K05741]
capu (119834313): uncharacterized protein LOC119834313 [K02184]
Eno (119830695): enolase [K01689; EC 4.2.1.11]
119835547: enolase-like [K01689; EC 4.2.1.11]
119837537: ankyrin-2-like isoform X1 [K09255]
119837550: ankyrin-1-like isoform X1 [K09255]
119828575: AMP deaminase 2 isoform X1 [K01490; EC 3.5.4.6]
119828754: AMP deaminase 2-like [K01490; EC 3.5.4.6]
119834366: nesprin-1-like [K19326]
119834370: titin-like [K19326]
Msp300 (119834685): nesprin-1 [K19326]
Tmem43 (119830323): transmembrane protein 43 homolog [K27488]
LBR (119834027): delta(14)-sterol reductase TM7SF2 [K19532; EC 1.3.1.70]
119829284: lamin-C isoform X1 [K07611]
